MapMan bin: Amino acid metabolism > degradation > cysteine > sulfur dioxygenase
Species: Fragaria vesca
Database: MapMan bin assignment (PLAZA 5.0)
Identifier: 4.2.6.2
Parent bin: Amino acid metabolism > degradation > cysteine

Genes assigned to this bin (1):
- FvH4_6g38610
